Organism: Falsibacillus pallidus. Proteins placed by automatic annotation (unreviewed entries).

Other members. Genes: DFR59_103374 (A0A370GKK0)

Pathway: acetoin degradation (ketone degradation) in Falsibacillus pallidus.
